Pathway: alpha-Linolenic acid metabolism - Bacillus mojavensis
KEGG pathway bmoj00592
Organism: Bacillus mojavensis (Prokaryotes > Bacteria > Bacilli > Bacillus)
Projected from a reference pathway through KEGG orthologs, so not all of it need apply to this organism.
Class: Metabolism > Lipid metabolism

[Reactions]
3-Oxo-OPC8-CoA => OPC6-CoA. OPC6-CoA + Acetyl-CoA <=> CoA + 3-Oxo-OPC8-CoA (R07891, EC 2.3.1.16). Catalysed by acetyl-CoA acyltransferase: fadA (HC660_31650).
3-Oxo-OPC6-CoA => OPC4-CoA. OPC4-CoA + Acetyl-CoA <=> CoA + 3-Oxo-OPC6-CoA (R07895, EC 2.3.1.16). Catalysed by acetyl-CoA acyltransferase: fadA.
3-Oxo-OPC4-CoA => (+)-7-Isojasmonic acid CoA. (+)-7-Isojasmonic acid CoA + Acetyl-CoA <=> CoA + 3-Oxo-OPC4-CoA (R07899, EC 2.3.1.16). Catalysed by acetyl-CoA acyltransferase: fadA.
